SUMO is proteolytically processed

Organism: Saccharomyces cerevisiae
Source: Reactome R-SCE-3065679

Inferred computationally, by protein orthology, from the curated human pathway; names of forms and residue numbers follow that pathway's proteins.

PMID: 20462400, 21102611, 11896061, 20674646, 16738315, 16253240, 16738331, 12192048, 14563852, 19923268, 16608850, 17591783

Parent pathway: Processing and activation of SUMO

Steps:

Step 1: SENP1,2,5 proteolytically process SUMO1
Equation: SMT3(2-101) -> SMT3(2-97)
Compartment: nucleoplasm
Catalyst: SENP1,2,5, SUMO-specific endopeptidase activity
Where:
  SENP1,2,5 = any of ULP2(1-644), Homologues of SENP2, Homologues of SENP5
  Homologues of SENP2 = any of ULP2(1-589), ULP1(1-589)
  Homologues of SENP5 = any of ULP2(1-755), ULP1(1-755)
PMID: 11896061, 16253240, 16738331, 15487983, 12192048, 14563852, 17591783
Leads on, in another pathway, to: Conjugation of SUMO1 to UBA2:SAE1 (in SUMO is conjugated to E1 (UBA2:SAE1))

Members (3): SMT3, ULP1, ULP2